Lipopolysaccharide biosynthesis in Bacteroides reticulotermitis JCM 10512

Class: Bacterial outer membrane biogenesis. Proteins placed by automatic annotation (unreviewed entries).

Member: 3-deoxy-8-phosphooctulonate synthase (EC 2.5.1.55). Genes: JCM10512_637 (W4UMS5)
  D-arabinose 5-phosphate + phosphoenolpyruvate + H2O = 3-deoxy-alpha-D-manno-2-octulosonate-8-phosphate + phosphate [RHEA:14053]
